L-arabinan degradation in Hymenobacter swuensis DY53

Class: Glycan metabolism. Proteins placed by automatic annotation (unreviewed entries).

Other members. Genes: Hsw_2673 (W8F041)
